Pathway: Peroxisome - Mycobacterium hainanense
KEGG pathway mhaf04146
Organism: Mycobacterium hainanense (Prokaryotes > Bacteria > Actinomycetota > Mycobacterium)
Projected from a reference pathway through KEGG orthologs, so not all of it need apply to this organism.
Only part of this genome's gene assignments is listed here.
Class: Cellular Processes > Transport and catabolism

## Genes
  ACEL92_21895: NADP-dependent isocitrate dehydrogenase [K00031; EC 1.1.1.42]
  ACEL92_11470: long-chain fatty acid--CoA ligase [K01897; EC 6.2.1.3]
  nudC (ACEL92_20990): NAD+ diphosphatase [K03426; EC 3.6.1.22]
  ACEL92_02195: catalase [K03781; EC 1.11.1.6]
  ACEL92_22215: superoxide dismutase family protein [K04565; EC 1.15.1.1]
